Organism: Mucuna pruriens. Proteins placed by automatic annotation (unreviewed entries).

Member: peptidylprolyl isomerase (EC 5.2.1.8). Genes: CYP65 (CR513_49105, A0A371EZW0)
  [protein]-peptidylproline (omega=180) = [protein]-peptidylproline (omega=0) [RHEA:16237]
Other members. Genes: PUB24 (CR513_62971, A0A371DZ28), PUB43 (CR513_62703, A0A371DZQ9), rnf217 (CR513_62680, A0A371DZS0), Rnf14 (CR513_62682, A0A371DZV0), NPY1 (CR513_62291, A0A371E0S1), PUB8 (CR513_62203, A0A371E110), NPY2 (CR513_61834, A0A371E1Y1), ATL54 (CR513_61008, A0A371E466), CDC20-1 (CR513_60735, A0A371E4W6), PUB15 (CR513_60533, A0A371E5D9), PUB30 (CR513_60151, A0A371E6H5), ATL63 (CR513_59948, A0A371E702), CR513_59766 (A0A371E7E6), PUB13 (CR513_58603, A0A371EAF2), PUB35 (CR513_58496, A0A371EAQ1), PUB23 (CR513_58266, A0A371EBB1), CR513_58252 (A0A371EBF9), ATL78 (CR513_57852, A0A371ECH5), CR513_57252 (A0A371EDZ9), KEG (CR513_57134, A0A371EE67), CR513_56813 (A0A371EEY2), NPY1 (CR513_56751, A0A371EF60), CR513_56655 (A0A371EFD2), CR513_56583 (A0A371EFJ4), RMA3 (CR513_56229, A0A371EGH1), RMA1H1 (CR513_55588, A0A371EI57), CR513_55506 (A0A371EID5), ADO1 (CR513_55471, A0A371EIF9), LIN (CR513_55169, A0A371EJ90), RPT3 (CR513_55004, A0A371EJM8), ATL2 (CR513_54809, A0A371EK40), DCAF1 (CR513_54123, A0A371ELU9), DCAF1 (CR513_54124, A0A371ELV0), DCAF1 (CR513_54129, A0A371ELW3), PUB25 (CR513_53946, A0A371EMC3), CR513_53932 (A0A371EMD2), PUB24 (CR513_53804, A0A371EMX5), RPT2 (CR513_53621, A0A371EN64), RPT3 (CR513_53540, A0A371ENE3), ATL54 (CR513_52961, A0A371EPW2), PUB27 (CR513_52312, A0A371ERJ1), ORTH2 (CR513_52267, A0A371ERS5), ASK21 (CR513_52155, A0A371ERZ9), CR513_51877 (A0A371ESM8), ATL54 (CR513_51818, A0A371ESS5), crbn (CR513_51761, A0A371ESY2), PUB33 (CR513_51664, A0A371ET63), CR513_51452 (A0A371ETV1), DOT3 (CR513_51520, A0A371ETV7), SKP1B (CR513_50262, A0A371EWX4), CDC20-1 (CR513_49652, A0A371EY97), Rnf185 (CR513_49291, A0A371EZH0), CR513_49108 (A0A371EZR6), PUB1 (CR513_48932, A0A371F078), CR513_48764 (A0A371F0K5), ATL32 (CR513_48707, A0A371F114), RNF217 (CR513_47978, A0A371F2K3), PUB42 (CR513_47665, A0A371F3C2), PUB14 (CR513_47554, A0A371F3Y5), MCTS1 (CR513_46112, A0A371F798), PUB23 (CR513_46176, A0A371F7J8), ORTH2 (CR513_44883, A0A371FAD5), KEG (CR513_43428, A0A371FE39), ATL51 (CR513_42227, A0A371FH24), SINAT5 (CR513_41978, A0A371FI78), KEG (CR513_41478, A0A371FIW1), CR513_41456 (A0A371FJ02), RNF144A (CR513_41424, A0A371FJ54), CR513_41261 (A0A371FJJ0), PUB5 (CR513_40848, A0A371FKM7), CR513_40784 (A0A371FKN1), CR513_40521 (A0A371FLF8), SINAT3 (CR513_40338, A0A371FM39), RPT2 (CR513_38945, A0A371FQ66), PUB44 (CR513_38935, A0A371FQA3), PRT6 (CR513_38393, A0A371FSF4), ATL3 (CR513_38052, A0A371FT05), PUB33 (CR513_37856, A0A371FTT1), PUB50 (CR513_37581, A0A371FU67), CR513_36666 (A0A371FW38), RPT3 (CR513_36607, A0A371FWD7), PUB1 (CR513_36232, A0A371FXB1), PUB6 (CR513_35865, A0A371FYA2), KEG (CR513_35649, A0A371FYN4), PRP19 (CR513_35525, A0A371FYZ3), ASK4 (CR513_35445, A0A371FZ98), ASK14 (CR513_35446, A0A371FZB7), UBA2 (CR513_35123, A0A371G025), ASK21 (CR513_34874, A0A371G0P7), PUB3 (CR513_34879, A0A371G0T3), CR513_34802 (A0A371G0W6), CR513_33877 (A0A371G377), PUB4 (CR513_34023, A0A371G3E0), RF178 (CR513_33729, A0A371G3S2), ARI1 (CR513_32853, A0A371G5S3), PUB33 (CR513_32392, A0A371G6V0), PUB9 (CR513_32119, A0A371G7L2), CR513_31905 (A0A371G878), SKP1A (CR513_31868, A0A371G8B6), ATL52 (CR513_31577, A0A371G8X5), RNF144B (CR513_30490, A0A371GBU2), PUB21 (CR513_30199, A0A371GCF1), CR513_29709 (A0A371GDP6), BAH1 (CR513_29292, A0A371GEV0), ATL3 (CR513_29247, A0A371GEW5), CR513_28828 (A0A371GFV8), CR513_28822 (A0A371GG19), ARI7 (CR513_28020, A0A371GHW0), CPT1 (CR513_27515, A0A371GJU7), CR513_26755 (A0A371GL60), PUB13 (CR513_26476, A0A371GLS7), BAH1 (CR513_25977, A0A371GNN0), SINAT3 (CR513_25954, A0A371GNP8), ADO3 (CR513_25694, A0A371GNR1), CERBERUS (CR513_25345, A0A371GPN1), PUB6 (CR513_25143, A0A371GQ43), ADO1 (CR513_25077, A0A371GQE3), UBA1 (CR513_25022, A0A371GQI5), PUB43 (CR513_23876, A0A371GTN5), CR513_23632 (A0A371GU05), ATL65 (CR513_23522, A0A371GUB0), PUB30 (CR513_22965, A0A371GVP9), HUB1 (CR513_22878, A0A371GW59), CHIP (CR513_22730, A0A371GW96), Rnf185 (CR513_22682, A0A371GWF2), SINAT2 (CR513_22695, A0A371GWH8), PRL1-IFG (CR513_22631, A0A371GWI4), NPY2 (CR513_22480, A0A371GWV9), PUB38 (CR513_22197, A0A371GXK1), CR513_20815 (A0A371H159), ASK21 (CR513_20040, A0A371H311), rnf170 (CR513_19405, A0A371H4S0), CR513_18544 (A0A371H6W5), PUB11 (CR513_17572, A0A371H9C8), CR513_17281 (A0A371HA58), PUB9 (CR513_17105, A0A371HAH3), PUB43 (CR513_16958, A0A371HAX5), PUB22 (CR513_16071, A0A371HDD9), SINAT3 (CR513_15132, A0A371HFN5), RMA1H1 (CR513_14345, A0A371HHI3), CR513_13863 (A0A371HIQ9), FZR2 (CR513_13788, A0A371HIV1), CPT1 (CR513_13287, A0A371HK91), RMA1H1 (CR513_12665, A0A371HLN6), PUB32 (CR513_12744, A0A371HLT1), PUB29 (CR513_12400, A0A371HMC6), CR513_11245 (A0A371HQ99), SINAT3 (CR513_11110, A0A371HQL8), CR513_10863 (A0A371HR99), CR513_10195 (A0A371HSY1), UPL1 (CR513_09740, A0A371HU25), ATL2 (CR513_09747, A0A371HU38), PRL1-IFG (CR513_08803, A0A371HWF4), PUB21 (CR513_08377, A0A371HXI7), PUB34 (CR513_07187, A0A371I0K8), DCAF1 (CR513_07158, A0A371I0N1), DCAF13 (CR513_06934, A0A371I177), PUB8 (CR513_06777, A0A371I1T9), rbrA (CR513_06291, A0A371I2U3), PUB33 (CR513_06108, A0A371I399), PUB1 (CR513_05900, A0A371I3S9), CR513_05210 (A0A371I5J8), HUB2 (CR513_05091, A0A371I5S5), NPY2 (CR513_04447, A0A371I7F5), CHIP (CR513_03411, A0A371IA01), PUB9 (CR513_03408, A0A371IA41), RMA2 (CR513_02855, A0A371IBD6), Rnf14 (CR513_02796, A0A371IBI8), FZR2 (CR513_02772, A0A371IBP0), PUB13 (CR513_02596, A0A371IC52), CR513_02151 (A0A371ID39), RMA1H1 (CR513_01681, A0A371IEC5), FZR3 (CR513_01565, A0A371IEK5), CR513_01430 (A0A371IEZ9)

Pathway: protein ubiquitination (protein modification) in Mucuna pruriens.
